# Glutathione metabolism - Enterococcus faecium Aus0085
KEGG pathway efau00480
Organism: Enterococcus faecium Aus0085 (Prokaryotes > Bacteria > Bacilli > Enterococcus)
Derived from the reference map by orthology, which does not show that the pathway is active here.
Class: Metabolism > Metabolism of other amino acids

## Reactions
* L-Glutamate => gamma-L-Glutamyl-L-cysteine. ATP + L-Glutamate + L-Cysteine <=> ADP + Orthophosphate + gamma-L-Glutamyl-L-cysteine (R00894, EC 6.3.2.2). Catalysed by glutamate---cysteine ligase / glutathione synthase: EFAU085_00106.
* gamma-L-Glutamyl-L-cysteine => Glutathione. ATP + gamma-L-Glutamyl-L-cysteine + Glycine <=> ADP + Orthophosphate + Glutathione (R00497, EC 6.3.2.3). Catalysed by glutamate---cysteine ligase / glutathione synthase: EFAU085_00106.
* NADPH + Glutathione disulfide => NADP+ + Glutathione. 2 Glutathione + NADP+ <=> Glutathione disulfide + NADPH + H+ (R00115, EC 1.8.1.7). Catalysed by glutathione reductase (NADPH): EFAU085_01188, EFAU085_02904.
* Glutathione => Glutathione disulfide. Hydrogen peroxide + 2 Glutathione <=> Glutathione disulfide + 2 H2O (R00274, EC 1.11.1.9). Catalysed by glutathione peroxidase: EFAU085_00400.
* NADP+ => NADPH. 6-Phospho-D-gluconate + NADP+ <=> D-Ribulose 5-phosphate + CO2 + NADPH + H+ (R01528, EC 1.1.1.44). Catalysed by 6-phosphogluconate dehydrogenase: gnd (EFAU085_01050), EFAU085_01540.
* NADP+ => NADPH. beta-D-Glucose 6-phosphate + NADP+ <=> D-Glucono-1,5-lactone 6-phosphate + NADPH + H+ (R02736, EC 1.1.1.363, 1.1.1.49). Catalysed by glucose-6-phosphate 1-dehydrogenase: EFAU085_00848.
